Organism: Bacillus swezeyi. Proteins placed by automatic annotation (unreviewed entries).

Other members. Genes: efp (BW143_19500, A0A1R1QAZ7)

Pathway: polypeptide chain elongation (protein biosynthesis) in Bacillus swezeyi.
